One subsystem of EMBL GEMs Gordonia paraffinivorans NBRC 108238, a genome-scale metabolic model of Gordonia paraffinivorans NBRC 108238: 4 reactions and 3 genes.
The model file names no subsystems; reactions are grouped by the subsystem or pathway that their identifiers have in BiGG, VMH, KEGG or MetaCyc, so a group may be only a fragment of its pathway.

reaction | equation | compartment | EC | gene rule | PMID
Benzyl alcohol dehydrogenase | Nicotinamide adenine dinucleotide + Benzyl alcohol <=> H+ + Nicotinamide adenine dinucleotide - reduced + Benzaldehyde | cytosol | 1.1.1.90 | WP_006899287.1 or WP_040526945.1 | -
Benzaldehyde dehydrogenase | H2O + Nicotinamide adenine dinucleotide + Benzaldehyde => 2 H+ + Nicotinamide adenine dinucleotide - reduced + Benzoate | cytosol | 1.2.1.29 | - | -
Succinyl:benzoate CoA transferase | 4 H+ + Succinyl-CoA + Benzoate <=> Succinate + Benzoyl-CoA | cytosol | - | WP_006900900.1 | -
Succinyl:4-hydroxybenzoate CoA transferase | 4-Hydroxybenzoate + Succinyl-CoA <=> Succinate + 4 hydroxybenoyl CoA | cytosol | - | WP_006900900.1 | -

Subsystem: Aromatic Compound degradation